Coenzyme metabolism > NAD/NADP biosynthesis > de-novo pathway
Daucus carota, MapMan bin assignment (PLAZA 5.0)

Identifier: 7.9.1
Parent bin: Coenzyme metabolism > NAD/NADP biosynthesis
Child terms with annotated genes: Coenzyme metabolism > NAD/NADP biosynthesis > de-novo pathway > aspartate oxidase (1); Coenzyme metabolism > NAD/NADP biosynthesis > de-novo pathway > quinolinate synthase (1); Coenzyme metabolism > NAD/NADP biosynthesis > de-novo pathway > quinolinate phosphoribosyl transferase (1)

Coenzyme metabolism > NAD/NADP biosynthesis > de-novo pathway > aspartate oxidase (1):
- DCAR_021686

Coenzyme metabolism > NAD/NADP biosynthesis > de-novo pathway > quinolinate synthase (1):
- DCAR_007452

Coenzyme metabolism > NAD/NADP biosynthesis > de-novo pathway > quinolinate phosphoribosyl transferase (1):
DCAR_023608
